A KEGG organism pathway
Organism: Cellulomonas iranensis (Prokaryotes > Bacteria > Actinomycetota > Cellulomonas)
The steps and any description are KEGG's general ones. This genome's genes are matched to them by orthology.

Reactions
* Propanoyl-CoA <=> Propenoyl-CoA. Propanoyl-CoA + Oxygen <=> Propenoyl-CoA + Hydrogen peroxide (R12356, EC 1.3.3.6). Catalysed by acyl-CoA oxidase: LFM56_03410.
* beta-Alanine => Pantothenate. ATP + (R)-Pantoate + beta-Alanine <=> AMP + Diphosphate + Pantothenate (R02473, EC 6.3.2.1). Catalysed by pantoate--beta-alanine ligase: panC (LFM56_15290).
* L-Aspartate => beta-Alanine. L-Aspartate <=> beta-Alanine + CO2 (R00489, EC 4.1.1.11, 4.1.1.15). Catalysed by aspartate 1-decarboxylase: LFM56_15285; glutamate decarboxylase: LFM56_03430.

The pathway described above: beta-Alanine metabolism - Cellulomonas iranensis
KEGG pathway cira00410
Class: Metabolism > Metabolism of other amino acids
